MapMan bin: Vesicle trafficking > post-Golgi trafficking > clathrin coated vesicle (CCV) machinery > AP-4 vacuole cargo adaptor complex > large subunit beta (AP4B)
Species: Quercus lobata
Database: MapMan bin assignment (PLAZA 5.0)
Identifier: 22.3.1.5.2
Parent bin: Vesicle trafficking > post-Golgi trafficking > clathrin coated vesicle (CCV) machinery > AP-4 vacuole cargo adaptor complex

Genes assigned to this bin (1):
- LOC115971156 (adaptin family protein)
